A KEGG organism pathway
Organism: Rhizobium phaseoli (Prokaryotes > Bacteria > Alphaproteobacteria > Rhizobium)
The steps and any description are KEGG's general ones. This genome's genes are matched to them by orthology.

Reaction sequence 1 (genes listed for only part of it)
1. L-Glutamate => 4-Aminobutanoate. Reaction R00261. No gene is listed for this step.
2. 4-Aminobutanoate <=> Succinate semialdehyde. 4-Aminobutanoate + 2-Oxoglutarate <=> Succinate semialdehyde + L-Glutamate (R01648, EC 2.6.1.19). Catalysed by 4-aminobutyrate aminotransferase: gabT (AMC79_CH00099). Alternatively: 4-Aminobutanoate + Pyruvate <=> Succinate semialdehyde + L-Alanine (R10178, EC 2.6.1.96). Catalysed by 4-aminobutyrate---pyruvate transaminase: AMC79_CH02276.
3. Succinate semialdehyde => Succinate. Succinate semialdehyde + NAD+ + H2O <=> Succinate + NADH + H+ (R00713, EC 1.2.1.16). Catalysed by succinate-semialdehyde dehydrogenase / glutarate-semialdehyde dehydrogenase: gabD-1 (AMC79_CH00098), AMC79_PA00035, AMC79_CH02278, gabD-2 (AMC79_PC00109), AMC79_PD00576. Alternatively: Succinate semialdehyde + NADP+ + H2O <=> Succinate + NADPH + H+ (R00714, EC 1.2.1.16, 1.2.1.79). Catalysed by succinate-semialdehyde dehydrogenase / glutarate-semialdehyde dehydrogenase: gabD-1, AMC79_PA00035, AMC79_CH02278, gabD-2, AMC79_PD00576.

Further reactions
  Acetyl-CoA <=> Acetoacetyl-CoA. 2 Acetyl-CoA <=> CoA + Acetoacetyl-CoA (R00238, EC 2.3.1.9). Catalysed by acetyl-CoA C-acetyltransferase: fadA (AMC79_CH00594), AMC79_PA00093, phbA (AMC79_CH04238), vraB (AMC79_PD00019).
  Acetoacetate <=> (R)-3-Hydroxybutanoate. (R)-3-Hydroxybutanoate + NAD+ <=> Acetoacetate + NADH + H+ (R01361, EC 1.1.1.30). Catalysed by 3-hydroxybutyrate dehydrogenase: bdhA (AMC79_CH03286).
  Acetoacetate <=> Acetoacetyl-CoA. Succinyl-CoA + Acetoacetate <=> Succinate + Acetoacetyl-CoA (R00410, EC 2.8.3.5). Catalysed by 3-oxoacid CoA-transferase subunit A: lpsI (AMC79_PD00726); 3-oxoacid CoA-transferase subunit B: lpsJ (AMC79_PD00725).
  Acetoacetate => Acetoacetyl-CoA. ATP + Acetoacetate + CoA <=> AMP + Diphosphate + Acetoacetyl-CoA (R01357, EC 6.2.1.16). Catalysed by acetoacetyl-CoA synthetase: AMC79_CH00767.
  Succinate <=> Fumarate. Quinone + Succinate <=> Hydroquinone + Fumarate (R02164, EC 1.3.5.1). Catalysed by succinate dehydrogenase flavoprotein subunit: sdhA (AMC79_CH04113); succinate dehydrogenase iron-sulfur subunit: sdhB (AMC79_CH04111); succinate dehydrogenase cytochrome b subunit: sdhC (AMC79_CH04115); succinate dehydrogenase membrane anchor subunit: sdhD (AMC79_CH04114).
  (R)-Malate <=> Pyruvate. (R)-Malate + NAD+ <=> Pyruvate + CO2 + NADH + H+ (R00215, EC 1.1.1.83). Catalysed by tartrate dehydrogenase/decarboxylase / D-malate dehydrogenase: ttuC (AMC79_PD00575).
  Pyruvate => (S)-2-Acetolactate. (S)-2-Acetolactate + CO2 <=> 2 Pyruvate (R00226, EC 2.2.1.6). Catalysed by acetolactate synthase I/II/III large subunit: AMC79_CH03045, AMC79_PD00501, ilvI (AMC79_CH02945); acetolactate synthase I/III small subunit: ilvH (AMC79_CH02944).
  (R)-Acetoin <=> (R,R)-Butane-2,3-diol. (R,R)-Butane-2,3-diol + NAD+ <=> (R)-Acetoin + NADH + H+ (R02946, EC 1.1.1.4). Catalysed by meso-butanediol dehydrogenase / (S,S)-butanediol dehydrogenase / diacetyl reductase: AMC79_CH02530.
  Diacetyl => (R)-Acetoin. (R)-Acetoin + NAD+ <=> Diacetyl + NADH + H+ (R02855, EC 1.1.1.303). Catalysed by meso-butanediol dehydrogenase / (S,S)-butanediol dehydrogenase / diacetyl reductase: AMC79_CH02530.
  Diacetyl => (S)-Acetoin. Diacetyl + NADH + H+ <=> (S)-Acetoin + NAD+ (R09078, EC 1.1.1.304). Catalysed by meso-butanediol dehydrogenase / (S,S)-butanediol dehydrogenase / diacetyl reductase: AMC79_CH02530; meso-butanediol dehydrogenase / (S,S)-butanediol dehydrogenase / diacetyl reductase: AMC79_CH01896, fabG-3 (AMC79_PD00737), AMC79_PD00741.
  (S)-Acetoin <=> (S,S)-Butane-2,3-diol. (S,S)-Butane-2,3-diol + NAD+ <=> (S)-Acetoin + NADH + H+ (R03707, EC 1.1.1.76). Catalysed by meso-butanediol dehydrogenase / (S,S)-butanediol dehydrogenase / diacetyl reductase: AMC79_CH02530; meso-butanediol dehydrogenase / (S,S)-butanediol dehydrogenase / diacetyl reductase: AMC79_CH01896, fabG-3, AMC79_PD00741.
  Butanoyl-CoA => Crotonoyl-CoA. Butanoyl-CoA + FAD <=> FADH2 + Crotonoyl-CoA (R01175, EC 1.3.8.1). Catalysed by butyryl-CoA dehydrogenase: AMC79_PA00094.
  Crotonoyl-CoA <=> (S)-3-Hydroxybutanoyl-CoA. (S)-3-Hydroxybutanoyl-CoA <=> Crotonoyl-CoA + H2O (R03026, EC 4.2.1.150, 4.2.1.17). Catalysed by enoyl-CoA hydratase: fadB (AMC79_CH00397); short-chain-enoyl-CoA hydratase: AMC79_CH01768; 3-hydroxyacyl-CoA dehydrogenase / enoyl-CoA hydratase / 3-hydroxybutyryl-CoA epimerase: fadJ (AMC79_CH00595).
  (S)-3-Hydroxybutanoyl-CoA <=> Acetoacetyl-CoA. (S)-3-Hydroxybutanoyl-CoA + NAD+ <=> Acetoacetyl-CoA + NADH + H+ (R01975, EC 1.1.1.35). Catalysed by 3-hydroxyacyl-CoA dehydrogenase / enoyl-CoA hydratase / 3-hydroxybutyryl-CoA epimerase: fadJ.
  (S)-3-Hydroxybutanoyl-CoA <=> Acetoacetyl-CoA. (S)-3-Hydroxybutanoyl-CoA + NADP+ <=> Acetoacetyl-CoA + NADPH + H+ (R01976, EC 1.1.1.157). Catalysed by 3-hydroxybutyryl-CoA dehydrogenase: hbdA (AMC79_CH03998).
  (S)-3-Hydroxybutanoyl-CoA <=> (R)-3-Hydroxybutanoyl-CoA (R03276, EC 5.1.2.3). Catalysed by 3-hydroxyacyl-CoA dehydrogenase / enoyl-CoA hydratase / 3-hydroxybutyryl-CoA epimerase: fadJ.
  (R)-3-Hydroxybutanoyl-CoA <=> Acetoacetyl-CoA. (R)-3-Hydroxybutanoyl-CoA + NADP+ <=> Acetoacetyl-CoA + NADPH + H+ (R01977, EC 1.1.1.36). Catalysed by acetoacetyl-CoA reductase: phbB (AMC79_CH04239).
  (R)-3-Hydroxybutanoyl-CoA <=> Poly-beta-hydroxybutyrate. n (R)-3-Hydroxybutanoyl-CoA <=> Poly-beta-hydroxybutyrate + n CoA (R04254, EC 2.3.1.304). Catalysed by poly[(R)-3-hydroxyalkanoate] polymerase subunit PhaC: phbC (AMC79_CH02004).
  Poly-beta-hydroxybutyrate <=> (R)-3-((R)-3-Hydroxybutanoyloxy)butanoate. Poly-beta-hydroxybutyrate + H2O <=> Poly[(R)-3-hydroxybutanoate]x + (R)-3-((R)-3-Hydroxybutanoyloxy)butanoate (R05118, EC 3.1.1.75). Catalysed by poly(3-hydroxybutyrate) depolymerase: AMC79_CH00017.
  Maleic acid <=> Fumarate (R01087, EC 5.2.1.1). Catalysed by maleate isomerase: eutA (AMC79_PD00410).
  meso-2,3-Butanediol <=> (R)-Acetoin. meso-2,3-Butanediol + NAD+ <=> (R)-Acetoin + NADH + H+ (R10505, EC 1.1.1.-). Catalysed by meso-butanediol dehydrogenase / (S,S)-butanediol dehydrogenase / diacetyl reductase: AMC79_CH02530; meso-butanediol dehydrogenase / (S,S)-butanediol dehydrogenase / diacetyl reductase: AMC79_CH01896, fabG-3, AMC79_PD00741.

The pathway described above: Butanoate metabolism - Rhizobium phaseoli
KEGG pathway rpha00650
Class: Metabolism > Carbohydrate metabolism
